Purine salvage in Erysipelothrix rhusiopathiae Fujisawa

Genome GCF_000270085.1 (Erysipelotrichia); 3 of 5 orthologous groups present.

- DeoD, Purine-nucleoside phosphorylase (COG0813; EC 2.4.2.1): ERH_RS06870 (WP_013853271.1, 239 aa)
- Apt, Adenine/guanine phosphoribosyltransferases (COG0503; EC 2.4.2.7): ERH_RS02760 (WP_003773173.1, 170 aa), ERH_RS06835 (WP_003774899.1, 191 aa)
- HptA, Hypoxanthine-guanine phosphoribosyltransferase (COG0634; EC 2.4.2.8): ERH_RS08215 (WP_003774344.1, 179 aa)
Not found in this genome: XapA (COG0005), Hpt1 (COG2236)
